A KEGG organism pathway
Organism: Hibiscus syriacus (Rose-of-Sharon) (Eukaryotes > Plants > Eudicots > Mallow family)
Genes are placed on KEGG's reference pathway by orthology. The organism may not use every step.

[Reactions]
- Succinate + Quinone => Fumarate + Hydroquinone. Quinone + Succinate <=> Hydroquinone + Fumarate (R02164, EC 1.3.5.1). Catalysed by succinate dehydrogenase (ubiquinone) flavoprotein subunit: 120130920, 120152465, 120153144; succinate dehydrogenase (ubiquinone) iron-sulfur subunit: 120121682, 120195743; succinate dehydrogenase (ubiquinone) cytochrome b560 subunit: 120113825, 120116736, 120162624, 120185436.
- Ubiquinone + NADH + H+ => Ubiquinol + NAD+. Ubiquinone + NADH + H+ + 4 H+ <=> Ubiquinol + NAD+ + 4 H+ (R11945, EC 7.1.1.2). Catalysed by NADH-ubiquinone oxidoreductase chain 2: 120202671; NADH-ubiquinone oxidoreductase chain 3: 120174379; NADH-ubiquinone oxidoreductase chain 4: 120185221, 120202667; NADH dehydrogenase (ubiquinone) Fe-S protein 1: 120127034, 120130871, 120153112; NADH dehydrogenase (ubiquinone) Fe-S protein 3: 120202668; NADH dehydrogenase (ubiquinone) Fe-S protein 7: 120150053, 120173514, 120197723; NADH dehydrogenase (ubiquinone) Fe-S protein 8: 120171626, 120175663, 120214840; NADH dehydrogenase (ubiquinone) flavoprotein 1: 120199850, 120203706; NADH dehydrogenase (ubiquinone) flavoprotein 2: 120129651, 120136844, 120172459, 120189149; NAD(P)H-quinone oxidoreductase subunit 1: ndhA (24143752); NAD(P)H-quinone oxidoreductase subunit 2: 120161376, ndhB (24143750); NAD(P)H-quinone oxidoreductase subunit 3: ndhC (24143711); NAD(P)H-quinone oxidoreductase subunit 4: ndhD (24143757); NAD(P)H-quinone oxidoreductase subunit 4L: ndhE (24143755); NAD(P)H-quinone oxidoreductase subunit 5: ndh5 (24143760); NAD(P)H-quinone oxidoreductase subunit 6: ndhG (24143754); NAD(P)H-quinone oxidoreductase subunit H: ndhH (24143751); NAD(P)H-quinone oxidoreductase subunit I: ndhI (24143753); NAD(P)H-quinone oxidoreductase subunit J: ndhJ (24143779); NAD(P)H-quinone oxidoreductase subunit K: 120195747, ndhK (24143710).
- Ubiquinone + Succinate <=> Ubiquinol + Fumarate (R13223, EC 1.3.5.1). Catalysed by succinate dehydrogenase (ubiquinone) flavoprotein subunit: 120130920, 120152465, 120153144; succinate dehydrogenase (ubiquinone) iron-sulfur subunit: 120121682, 120195743.

[Other genes on the map]
- 120123783: cytochrome b-c1 complex subunit Rieske-4, mitochondrial-like [K00411; EC 7.1.1.8]
- 120128051: cytochrome b-c1 complex subunit Rieske-3, mitochondrial-like [K00411; EC 7.1.1.8]
- 120136262: cytochrome b-c1 complex subunit Rieske-4, mitochondrial-like [K00411; EC 7.1.1.8]
- 120140960: cytochrome b-c1 complex subunit Rieske-2, mitochondrial-like [K00411; EC 7.1.1.8]
- 120181715: cytochrome b-c1 complex subunit Rieske-4, mitochondrial-like [K00411; EC 7.1.1.8]
- 120216147: cytochrome b-c1 complex subunit Rieske-4, mitochondrial-like [K00411; EC 7.1.1.8]
- 120123571: cytochrome c1-2, heme protein, mitochondrial [K00413]
- 120136573: cytochrome c1-2, heme protein, mitochondrial-like [K00413]
- 120119696: cytochrome b-c1 complex subunit 6-like [K00416]
- 120173928: cytochrome b-c1 complex subunit 6-like [K00416]
- 120202310: cytochrome b-c1 complex subunit 7-2, mitochondrial-like isoform X1 [K00417]
- 120113769: cytochrome b-c1 complex subunit 9-like [K00419]
- 120153873: cytochrome b-c1 complex subunit 9-like [K00419]
- 120192826: cytochrome b-c1 complex subunit 9-like [K00419]
- 120115972: soluble inorganic pyrophosphatase 6, chloroplastic-like [K01507; EC 3.6.1.1]
- 120124055: soluble inorganic pyrophosphatase 4-like [K01507; EC 3.6.1.1]
- 120127399: soluble inorganic pyrophosphatase 1-like [K01507; EC 3.6.1.1]
- 120143088: soluble inorganic pyrophosphatase 4 isoform X1 [K01507; EC 3.6.1.1]
- 120150715: soluble inorganic pyrophosphatase 6, chloroplastic-like [K01507; EC 3.6.1.1]
- 120153510: soluble inorganic pyrophosphatase 1-like [K01507; EC 3.6.1.1]
- 120161148: soluble inorganic pyrophosphatase 1-like [K01507; EC 3.6.1.1]
- 120182806: soluble inorganic pyrophosphatase 1-like [K01507; EC 3.6.1.1]
- 120183756: soluble inorganic pyrophosphatase PPA1-like [K01507; EC 3.6.1.1]
- 120186303: soluble inorganic pyrophosphatase 1-like [K01507; EC 3.6.1.1]
- 120188601: soluble inorganic pyrophosphatase 1 [K01507; EC 3.6.1.1]
- 120192738: soluble inorganic pyrophosphatase 4-like [K01507; EC 3.6.1.1]
- 120192923: soluble inorganic pyrophosphatase 1-like [K01507; EC 3.6.1.1]
- 120198055: soluble inorganic pyrophosphatase 4-like [K01507; EC 3.6.1.1]
- 120199835: soluble inorganic pyrophosphatase 4-like isoform X1 [K01507; EC 3.6.1.1]
- 120200538: soluble inorganic pyrophosphatase 1-like [K01507; EC 3.6.1.1]
- 120201654: soluble inorganic pyrophosphatase 6, chloroplastic-like [K01507; EC 3.6.1.1]
- 120205670: soluble inorganic pyrophosphatase 1-like [K01507; EC 3.6.1.1]
- 120211432: soluble inorganic pyrophosphatase 6, chloroplastic-like [K01507; EC 3.6.1.1]
- 120211595: soluble inorganic pyrophosphatase 4-like [K01507; EC 3.6.1.1]
- 120214152: soluble inorganic pyrophosphatase 4-like [K01507; EC 3.6.1.1]
- 120115536: ATPase 11, plasma membrane-type-like [K01535; EC 7.1.2.1]
- 120117702: plasma membrane ATPase 4-like [K01535; EC 7.1.2.1]
- 120117855: ATPase 8, plasma membrane-type-like [K01535; EC 7.1.2.1]
- 120122002: ATPase 11, plasma membrane-type-like [K01535; EC 7.1.2.1]
- 120129817: plasma membrane ATPase 4-like [K01535; EC 7.1.2.1]
- 120133485: LOW QUALITY PROTEIN: ATPase 9, plasma membrane-type-like [K01535; EC 7.1.2.1]
- 120155107: plasma membrane ATPase 1-like [K01535; EC 7.1.2.1]
- 120162123: plasma membrane ATPase 4-like isoform X1 [K01535; EC 7.1.2.1]
- 120162413: ATPase 8, plasma membrane-type-like [K01535; EC 7.1.2.1]
- 120169847: ATPase 9, plasma membrane-type-like [K01535; EC 7.1.2.1]
- 120172566: plasma membrane ATPase 4-like [K01535; EC 7.1.2.1]
- 120174479: ATPase 11, plasma membrane-type-like isoform X1 [K01535; EC 7.1.2.1]
- 120179664: LOW QUALITY PROTEIN: ATPase 10, plasma membrane-type-like [K01535; EC 7.1.2.1]
- 120182355: plasma membrane ATPase 4-like [K01535; EC 7.1.2.1]
- 120192627: plasma membrane ATPase 4-like [K01535; EC 7.1.2.1]
- 120195791: ATPase 9, plasma membrane-type-like [K01535; EC 7.1.2.1]
- 120200227: plasma membrane ATPase-like isoform X1 [K01535; EC 7.1.2.1]
- 120204183: ATPase 9, plasma membrane-type-like [K01535; EC 7.1.2.1]
- 120205932: ATPase 10, plasma membrane-type-like [K01535; EC 7.1.2.1]
- 120215971: ATPase 11, plasma membrane-type [K01535; EC 7.1.2.1]
- 120219070: LOW QUALITY PROTEIN: plasma membrane ATPase 4-like [K01535; EC 7.1.2.1]
- 120124495: ATP synthase subunit a, chloroplastic [K02108]
- atpI (24143694): ATP synthase CFO A subunit [K02108]
- 120207748: ATP synthase subunit b', chloroplastic-like [K02109]
- atpF (24143692): ATP synthase CFO B subunit [K02109]
- atpH (24143693): ATP synthase CFO C subunit [K02110]
- atpA (24143767): ATP synthase CF1 alpha subunit [K02111; EC 7.1.2.2, 7.2.2.1]
- atpB (24143713): ATP synthase CF1 beta subunit [K02112; EC 7.1.2.2, 7.2.2.1]
- 120114120: ATP synthase subunit delta, chloroplastic-like [K02113]
- 120123827: ATP synthase subunit delta, chloroplastic-like [K02113]
- 120127408: ATP synthase subunit delta, chloroplastic-like [K02113]
- 120127956: ATP synthase subunit delta, chloroplastic-like [K02113]
- 120159245: ATP synthase subunit delta, chloroplastic-like [K02113]
- 120160757: ATP synthase subunit delta, chloroplastic-like [K02113]
- 120176123: ATP synthase subunit delta, chloroplastic-like [K02113]
- atpE (24143781): ATP synthase CF1 epsilon subunit [K02114]
- 120126574: LOW QUALITY PROTEIN: ATP synthase gamma chain 2, chloroplastic-like [K02115]
- 120147233: ATP synthase gamma chain, chloroplastic-like [K02115]
- 120151737: ATP synthase gamma chain, chloroplastic-like [K02115]
- 120188264: ATP synthase gamma chain, chloroplastic-like [K02115]
- 120204222: LOW QUALITY PROTEIN: ATP synthase gamma chain, chloroplastic-like [K02115]
- 120193843: F-type H+-transporting ATPase subunit c [K02128]
- 120134174: ATP synthase subunit beta, mitochondrial-like [K02133; EC 7.1.2.2]
- 120134175: ATP synthase subunit beta, mitochondrial-like [K02133; EC 7.1.2.2]
- 120145556: ATP synthase subunit beta, mitochondrial-like [K02133; EC 7.1.2.2]
- 120149489: ATP synthase subunit beta, mitochondrial [K02133; EC 7.1.2.2]
- 120184738: ATP synthase subunit beta, mitochondrial-like [K02133; EC 7.1.2.2]
- 120184739: ATP synthase subunit beta, mitochondrial-like [K02133; EC 7.1.2.2]
- 120201714: ATP synthase subunit beta, mitochondrial-like [K02133; EC 7.1.2.2]
- 120122952: ATP synthase subunit epsilon, mitochondrial [K02135]
- 120130462: ATP synthase subunit epsilon, mitochondrial-like [K02135]
- 120144892: ATP synthase subunit epsilon, mitochondrial-like [K02135]
- 120147430: ATP synthase subunit epsilon, mitochondrial-like [K02135]
- 120215953: ATP synthase subunit gamma, mitochondrial-like [K02136]
- 120139799: F-type H+-transporting ATPase subunit O [K02137]
- 120116753: ATP synthase subunit d, mitochondrial [K02138]
- 120115390: V-type proton ATPase subunit H-like [K02144]
- 120131755: V-type proton ATPase catalytic subunit A-like [K02145; EC 7.1.2.2]
- 120133504: V-type proton ATPase catalytic subunit A-like [K02145; EC 7.1.2.2]
- 120149096: V-type proton ATPase catalytic subunit A [K02145; EC 7.1.2.2]
- 120183314: V-type proton ATPase catalytic subunit A-like [K02145; EC 7.1.2.2]
- 120194136: V-type proton ATPase catalytic subunit A-like [K02145; EC 7.1.2.2]
- 120126618: V-type proton ATPase subunit B2-like [K02147]
- 120198587: V-type proton ATPase subunit B2-like [K02147]
- 120127991: LOW QUALITY PROTEIN: V-type proton ATPase subunit E2-like [K02150]
- 120155303: V-type proton ATPase subunit E-like [K02150]
- 120199703: V-type proton ATPase subunit E-like [K02150]
- 120124547: V-type proton ATPase subunit G1-like [K02152]
- 120129050: V-type proton ATPase subunit G1-like [K02152]
- 120153955: uncharacterized protein LOC120153955 isoform X1 [K02152]
- 120165085: V-type proton ATPase subunit G1-like [K02152]
- 120162211: V-type proton ATPase subunit e1 [K02153]
- 120164572: V-type proton ATPase subunit e1-like [K02153]
- 120139585: V-type proton ATPase subunit c2-like [K02155]
- 120148809: V-type proton ATPase subunit c2 [K02155]
- 120166676: V-type proton ATPase subunit c2 [K02155]
- 120185696: V-type proton ATPase subunit c2-like [K02155]
- 120197259: V-type proton ATPase 16 kDa proteolipid subunit [K02155]
- 120204463: V-type proton ATPase 16 kDa proteolipid subunit-like [K02155]
- 120207600: V-type proton ATPase subunit c2 [K02155]
- 120175252: protoheme IX farnesyltransferase, mitochondrial-like [K02257; EC 2.5.1.141]
- 120191723: protoheme IX farnesyltransferase, mitochondrial-like [K02257; EC 2.5.1.141]
- 120197981: protoheme IX farnesyltransferase, mitochondrial-like [K02257; EC 2.5.1.141]
- 120116343: cytochrome c oxidase assembly protein COX11, mitochondrial-like [K02258]
- 120145205: cytochrome c oxidase assembly protein COX11, mitochondrial-like [K02258]
- 120120181: cytochrome c oxidase assembly protein COX15-like [K02259; EC 1.17.99.9]
- 120163418: cytochrome c oxidase copper chaperone 1-like [K02260]
- 120163822: cytochrome c oxidase copper chaperone 1-like [K02260]
- 120219307: cytochrome c oxidase copper chaperone 1-like [K02260]
- 120126119: cytochrome c oxidase subunit 2-like [K02261]
- 120183016: LOW QUALITY PROTEIN: cytochrome c oxidase subunit 2 [K02261]
- 120174301: LOW QUALITY PROTEIN: cytochrome c oxidase subunit 3 [K02262]
- 120196029: cytochrome c oxidase subunit 5b-1, mitochondrial-like [K02265]
- 120204165: cytochrome c oxidase subunit 5b-2, mitochondrial-like [K02265]
- 120198997: cytochrome c oxidase subunit 6b-1-like [K02267]
- 120216904: cytochrome c oxidase subunit 6b-1-like isoform X1 [K02267]
- 120116383: internal alternative NAD(P)H-ubiquinone oxidoreductase A2, mitochondrial-like [K03885; EC 1.6.5.9]
- 120119428: LOW QUALITY PROTEIN: external alternative NAD(P)H-ubiquinone oxidoreductase B2, mitochondrial-like [K03885; EC 1.6.5.9]
- 120137059: external alternative NAD(P)H-ubiquinone oxidoreductase B2, mitochondrial-like [K03885; EC 1.6.5.9]
- 120137242: external alternative NAD(P)H-ubiquinone oxidoreductase B1, mitochondrial-like [K03885; EC 1.6.5.9]
- 120142231: internal alternative NAD(P)H-ubiquinone oxidoreductase A1, mitochondrial-like [K03885; EC 1.6.5.9]
- 120151876: internal alternative NAD(P)H-ubiquinone oxidoreductase A1, mitochondrial-like [K03885; EC 1.6.5.9]
- 120151939: external alternative NAD(P)H-ubiquinone oxidoreductase B2, mitochondrial-like [K03885; EC 1.6.5.9]
- 120216574: NADH dehydrogenase [ubiquinone] iron-sulfur protein 4, mitochondrial-like [K03937]
- 120121379: NADH dehydrogenase [ubiquinone] iron-sulfur protein 6, mitochondrial-like [K03939]
- 120161627: NADH dehydrogenase [ubiquinone] iron-sulfur protein 6, mitochondrial-like [K03939]
- 120139555: NADH dehydrogenase (ubiquinone) 1 alpha subcomplex subunit 1 [K03945]
- 120129497: NADH dehydrogenase [ubiquinone] 1 alpha subcomplex subunit 6-like [K03950]
- 120119963: NADH dehydrogenase [ubiquinone] 1 alpha subcomplex subunit 8-B-like [K03952]
- 120148778: NADH dehydrogenase [ubiquinone] 1 alpha subcomplex subunit 8-B-like [K03952]
- 120113911: acyl carrier protein 2, mitochondrial-like [K03955]
- 120162196: acyl carrier protein 2, mitochondrial-like [K03955]
- 120162197: acyl carrier protein 2, mitochondrial-like [K03955]
- 120188066: acyl carrier protein 2, mitochondrial-like [K03955]
- 120200532: acyl carrier protein 2, mitochondrial-like [K03955]
- 120172895: NADH dehydrogenase [ubiquinone] 1 beta subcomplex subunit 9-like [K03965]
- 120204899: NADH dehydrogenase [ubiquinone] 1 beta subcomplex subunit 9-like [K03965]
- 120118535: cytochrome c [K08738]
- 120150389: cytochrome c-like [K08738]
- 120154438: cytochrome c-like [K08738]
- 120158888: cytochrome c-like [K08738]
- 120214712: cytochrome c-like [K08738]
- 120139680: NADH dehydrogenase [ubiquinone] 1 alpha subcomplex subunit 13-B [K11353]
- 120203246: NADH dehydrogenase [ubiquinone] 1 alpha subcomplex subunit 13-A-like [K11353]

Name of this pathway: Oxidative phosphorylation - Hibiscus syriacus (Rose-of-Sharon)
KEGG pathway hsyr00190
Class: Metabolism > Energy metabolism

[Modules complete in this genome]
- NAD(P)H:quinone oxidoreductase, chloroplasts and cyanobacteria (M00145)
- F-type ATPase, prokaryotes and chloroplasts (M00157)
